One subsystem of Path2Models BMID000000140908, a genome-scale metabolic model of Vibrio sp. EJY3: 26 reactions and 59 genes.
The model assigns no subsystems; reactions are grouped by the KEGG pathway of their KEGG reaction, so a group may be only a fragment of its pathway. Arrows are two-way because the pipeline did not curate directions.

- H(+) + oxalatosuccinate(3-) <=> CO(2) + 2-oxoglutarate in the intracellular. oxalosuccinate carboxy-lyase (2-oxoglutarate-forming) (EC 1.1.1.41, 1.1.1.42, 4.1.1.-), encoded by VEJY3_04700 or MetaCyc_GJV8_983_MONOMER.
- 2 H(+) + 2-oxoglutarate + Thiamine diphosphate <=> CO(2) + 3-Carboxy-1-hydroxypropyl-ThPP in the intracellular. R00621 (EC 1.2.4.2), encoded by VEJY3_03855 or VEJY3_03860 or VEJY3_12995.
- [Dihydrolipoyllysine-residue succinyltransferase] S-succinyldihydrolipoyllysine + Thiamine diphosphate <=> 3-Carboxy-1-hydroxypropyl-ThPP + Enzyme N6-(lipoyl)lysine in the intracellular. R03316 (EC 1.2.4.2), encoded by VEJY3_03855 or VEJY3_03860 or VEJY3_12995.
- H(+) + [Dihydrolipoyllysine-residue acetyltransferase] S-acetyldihydrolipoyllysine + Thiamine diphosphate <=> 2-Hydroxyethyl-ThPP + Enzyme N6-(lipoyl)lysine in the intracellular. R03270 (EC 1.2.4.1), encoded by VEJY3_13005 or VEJY3_20326 or VEJY3_20331 or VEJY3_12995 or VEJY3_13000 or VEJY3_20336 or VEJY3_20386.
- H(+) + H(+) + pyruvate + Thiamine diphosphate <=> CO(2) + 2-Hydroxyethyl-ThPP in the intracellular. pyruvate:thiamin diphosphate acetaldehydetransferase (decarboxylating) (EC 1.2.4.1, 2.2.1.6, 4.1.1.1), encoded by VEJY3_13005 or VEJY3_20326 or VEJY3_20331 or VEJY3_01720 or VEJY3_01725 or VEJY3_15400 or VEJY3_15405 or VEJY3_12995 or VEJY3_13000 or VEJY3_20336 or VEJY3_20386 or MetaCyc_GJV8_3956_MONOMER or MetaCyc_GJV8_4134_MONOMER or MetaCyc_GJV8_4135_MONOMER or MetaCyc_GJV8_2641_MONOMER.
- CO(2) + ADP + phosphoenolpyruvate <=> ATP + oxaloacetate in the intracellular. ATP:oxaloacetate carboxy-lyase (transphosphorylating;phosphoenolpyruvate-forming) (EC 4.1.1.49), encoded by VEJY3_00590 or VEJY3_14115 or MetaCyc_GJV8_130_MONOMER or MetaCyc_GJV8_2896_MONOMER.
- H2O + acetyl-CoA(4-) + oxaloacetate <=> H(+) + CoA + citrate in the intracellular. acetyl-CoA:oxaloacetate C-acetyltransferase (thioester-hydrolysing) (EC 2.3.3.1, 2.3.3.3, 4.1.3.7), encoded by VEJY3_03830 or VEJY3_17156 or VEJY3_17161 or VEJY3_17166 or MetaCyc_GJV8_805_MONOMER.
- H2O + cis-aconitate(3-) <=> citrate in the intracellular. citrate hydro-lyase (cis-aconitate-forming) (EC 4.2.1.3, 4.2.1.4), encoded by VEJY3_07845 or VEJY3_12910 or VEJY3_22901 or MetaCyc_GJV8_4642_MONOMER or MetaCyc_GJV8_1610_MONOMER or MetaCyc_GJV8_2622_MONOMER.
- CoA + citrate + ATP <=> acetyl-CoA(4-) + oxaloacetate + ADP + phosphate in the intracellular. acetyl-CoA:oxaloacetate C-acetyltransferase [(pro-S)-carboxymethyl-forming, ADP-phosphorylating] (EC 2.3.3.8, 4.1.3.6), encoded by VEJY3_03830 or VEJY3_17156 or VEJY3_17161 or VEJY3_17166.
- dihydrolipoylprotein + acetyl-CoA(4-) <=> CoA + [Dihydrolipoyllysine-residue acetyltransferase] S-acetyldihydrolipoyllysine in the intracellular. acetyl-CoA:enzyme N6-(dihydrolipoyl)lysine S-acetyltransferase (EC 2.3.1.12), encoded by VEJY3_13000 or VEJY3_20336 or VEJY3_20386 or VEJY3_12995 or VEJY3_13005 or VEJY3_20326 or VEJY3_20331.
- H(+) + CO(2) + reduced ferredoxin + acetyl-CoA(4-) <=> CoA + oxidized ferredoxin + pyruvate in the intracellular. pyruvate:ferredoxin 2-oxidoreductase (CoA-acetylating) (EC 1.2.7.-, 1.2.7.1), encoded by VEJY3_04605 or VEJY3_08430 or VEJY3_08970 or VEJY3_12995 or VEJY3_13000 or VEJY3_13005 or VEJY3_20326 or VEJY3_20331 or VEJY3_20336 or VEJY3_20386.
- 2 H(+) + CO(2) + 2 reduced ferredoxin + succinyl-CoA(5-) <=> CoA + 2 oxidized ferredoxin + 2-oxoglutarate in the intracellular. 2-oxoglutarate:ferredoxin oxidoreductase (decarboxylating) (EC 1.2.7.3), encoded by VEJY3_03855 or VEJY3_03860 or VEJY3_12995.
- NAD(+) + isocitrate(3-) <=> NADH(2-) + CO(2) + 2-oxoglutarate in the intracellular. Isocitrate:NAD+ oxidoreductase (decarboxylating) (EC 1.1.1.286, 1.1.1.41), encoded by VEJY3_04700.
- H(+) + oxaloacetate + GTP <=> CO(2) + GDP(2-) + phosphoenolpyruvate in the intracellular. GTP:oxaloacetate carboxy-lyase (adding GTP;phosphoenolpyruvate-forming) (EC 4.1.1.32), encoded by VEJY3_00590 or VEJY3_14115 or MetaCyc_GJV8_130_MONOMER or MetaCyc_GJV8_2896_MONOMER.
- H(+) + CO(2) + phosphoenolpyruvate + IDP <=> ITP(3-) + oxaloacetate in the intracellular. ITP:oxaloacetate carboxy-lyase (adding ITP; phosphoenolpyruvate-forming) (EC 4.1.1.32, 4.1.1.49), encoded by VEJY3_00590 or VEJY3_14115.
- H(+) + phosphate + IDP + succinyl-CoA(5-) <=> CoA + succinate(2-) + ITP(3-) in the intracellular. Succinate:CoA ligase (IDP-forming) (EC 6.2.1.4), encoded by VEJY3_03865 or VEJY3_03870.
- ADP + phosphate + succinyl-CoA(5-) <=> CoA + succinate(2-) + ATP in the intracellular. Succinate:CoA ligase (ADP-forming) (EC 6.2.1.4, 6.2.1.5), encoded by VEJY3_03865 or VEJY3_03870.
- H(+) + CoA + succinate(2-) + GTP <=> GDP(2-) + phosphate + succinyl-CoA(5-) in the intracellular. Succinate:CoA ligase (GDP-forming) (EC 6.2.1.4), encoded by VEJY3_03865 or VEJY3_03870.
- dihydrolipoylprotein + succinyl-CoA(5-) <=> CoA + [Dihydrolipoyllysine-residue succinyltransferase] S-succinyldihydrolipoyllysine in the intracellular. succinyl-CoA:enzyme N6-(dihydrolipoyl)lysine S-succinyltransferase (EC 2.3.1.61), encoded by VEJY3_03860 or VEJY3_03855 or VEJY3_12995.
- succinate(2-) + Ubiquinone <=> Ubiquinol + fumarate(2-) in the intracellular. Succinate:ubiquinone oxidoreductase (EC 1.3.5.1), encoded by VEJY3_03835 or VEJY3_03840 or VEJY3_03845 or VEJY3_03850 or VEJY3_14460 or VEJY3_14465 or VEJY3_14470 or VEJY3_14475.
- H2O + fumarate(2-) <=> (S)-malate in the intracellular. (S)-malate hydro-lyase (fumarate-forming) (EC 4.2.1.2), encoded by VEJY3_09965 or VEJY3_14595 or MetaCyc_GJV8_3003_MONOMER.
- H(+) + NADH(2-) + oxaloacetate <=> NAD(+) + (S)-malate in the intracellular. (S)-malate:NAD+ oxidoreductase (EC 1.1.1.299, 1.1.1.37, 1.1.1.38), encoded by VEJY3_01590.
- H(+) + NADH(2-) + Enzyme N6-(lipoyl)lysine <=> dihydrolipoylprotein + NAD(+) in the intracellular. enzyme N6-(dihydrolipoyl)lysine:NAD+ oxidoreductase (EC 1.8.1.4), encoded by VEJY3_12995 or VEJY3_03855 or VEJY3_03860 or VEJY3_20381 or VEJY3_13000 or VEJY3_13005 or VEJY3_20326 or VEJY3_20331 or VEJY3_20336 or VEJY3_20386.
- pyruvate + ATP + bicarbonate <=> H(+) + oxaloacetate + ADP + phosphate in the intracellular. Pyruvate:carbon-dioxide ligase (ADP-forming) (EC 6.4.1.1), encoded by VEJY3_13125 or VEJY3_13130 or VEJY3_13135 or VEJY3_17131 or VEJY3_17136 or VEJY3_17141 or MetaCyc_GJV8_3011_MONOMER.
- H(+) + oxalatosuccinate(3-) + NADPH <=> NADP(+) + isocitrate(3-) in the intracellular. Isocitrate:NADP+ oxidoreductase (EC 1.1.1.42), encoded by VEJY3_04700.
- H2O + cis-aconitate(3-) <=> isocitrate(3-) in the intracellular. isocitrate hydro-lyase (cis-aconitate-forming) (EC 4.2.1.3), encoded by VEJY3_07845 or VEJY3_12910 or VEJY3_22901.

Subsystem: Citrate cycle (TCA cycle)